Organism: Arabidopsis thaliana

Ligands in cell-cell communication lists:
1. FLA21 (Fasciclin-like arabinogalactan protein 21): listed by PlantPhoneDB; from STRING

Receptor: FLA14
Protein name: Fasciclin-like arabinogalactan protein 14